Lipoprotein biosynthesis (diacylglyceryl transfer) in Microbacterium enclense

Class: Protein modification. Proteins placed by automatic annotation (unreviewed entries).

Member: phosphatidylglycerol--prolipoprotein diacylglyceryl transferase (EC 2.5.1.145). Genes: lgt (SAMN05216418_3130, A0A1G6PWG9)
  L-cysteinyl-[prolipoprotein] + a 1,2-diacyl-sn-glycero-3-phospho-(1'-sn-glycerol) = an S-1,2-diacyl-sn-glyceryl-L-cysteinyl-[prolipoprotein] + sn-glycerol 1-phosphate + H(+) [RHEA:56712]
